Polyprenyl Metabolism in Actinoplanes globisporus DSM 43857
Subsystem of EMBL GEMs Actinoplanes globisporus DSM 43857, a genome-scale metabolic model of Actinoplanes globisporus DSM 43857. It holds 4 reactions and 1 gene.
The model file names no subsystems; reactions are grouped by the subsystem or pathway that their identifiers have in BiGG, VMH, KEGG or MetaCyc, so a group may be only a fragment of its pathway.

1. DCPDPS
   Farnesyl diphosphate + 7 Isopentenyl diphosphate -> 7 Diphosphate + (E,E,E,E,E,E,E,Z,Z) Decaprenyl diphosphate  (cytosol)

2. UDPDPS2
   Isopentenyl diphosphate + (E,E,E,E,E,E,E,Z,Z) Decaprenyl diphosphate -> Diphosphate + Undecaprenyl diphosphate  (cytosol)
   Genes: WP_020512676.1

3. Decaprenyl synthase, EC 2.5.1.91
   Farnesyl diphosphate + 7 Isopentenyl diphosphate -> 7 Diphosphate + All trans Decaprenyl diphosphate  (cytosol)

4. Undecaprenyl-diphosphate synthase
   Isopentenyl diphosphate + All trans Decaprenyl diphosphate -> Diphosphate + Undecaprenyl diphosphate  (cytosol)
   Genes: WP_020512676.1